# RNA processing > RNA modification > pseudouridylation > tRNA pseudouridine synthase (TruB)

Organism: Lupinus albus
Source: MapMan bin assignment (PLAZA 5.0)

Genes assigned to this bin (1):
- Lalb_Chr02g0160561

Identifier: 16.5.3.2
Parent bin: RNA processing > RNA modification > pseudouridylation
